Mycolic acid biosynthesis - Paenibacillus swuensis
KEGG pathway pswu00074
Organism: Paenibacillus swuensis (Prokaryotes > Bacteria > Bacilli > Paenibacillus)
Genes are placed on KEGG's reference pathway by orthology. The organism may not use every step.
Only part of this genome's gene assignments is listed here.
Class: Metabolism > Lipid metabolism

[Reactions]
* Malonyl-CoA + Acyl-carrier protein => Malonyl-[acyl-carrier protein]. Malonyl-CoA + Acyl-carrier protein <=> CoA + Malonyl-[acyl-carrier protein] (R01626, EC 2.3.1.39). Catalysed by [acyl-carrier-protein] S-malonyltransferase: SY83_15840.
* Apo-[acyl-carrier protein] => Acyl-carrier protein. CoA + Apo-[acyl-carrier protein] <=> Adenosine 3',5'-bisphosphate + Acyl-carrier protein (R01625, EC 2.7.8.7). Catalysed by holo-[acyl-carrier protein] synthase: SY83_02830.
